Methionine Metabolism in Beggiatoa alba B18LD
Subsystem of EMBL GEMs Beggiatoa alba B18LD, a genome-scale metabolic model of Beggiatoa alba B18LD. It holds 15 reactions and 13 genes.
The model file names no subsystems; reactions are grouped by the subsystem or pathway that their identifiers have in BiGG, VMH, KEGG or MetaCyc, so a group may be only a fragment of its pathway.

1. Homoserine O trans acetylase, EC 2.3.1.31
   Acetyl-CoA + L-Homoserine <-> Coenzyme A + O Acetyl L homoserine  (cytosol)
   Genes: WP_002682963.1 or (WP_002685503.1 and WP_002685504.1)

2. O acetylhomoserine  thiol  lyase, EC 2.5.1.49
   Hydrogen sulfide + O Acetyl L homoserine -> Acetate + H+ + L-Homocysteine  (cytosol)
   Genes: WP_002682963.1

3. Adenosylhomocysteinase, EC 3.3.1.1
   S-Adenosyl-L-homocysteine + H2O <-> Adenosine + L-Homocysteine  (cytosol)
   Genes: WP_002684089.1

4. Methionine synthase, EC 2.1.1.13
   5-Methyltetrahydrofolate + L-Homocysteine -> H+ + L-Methionine + 5,6,7,8-Tetrahydrofolate  (cytosol)
   Genes: WP_002683570.1 or WP_002684087.1

5. Methionine adenosyltransferase, EC 2.5.1.6
   ATP + H2O + L-Methionine -> S-Adenosyl-L-methionine + Phosphate + Diphosphate  (cytosol)
   Genes: WP_002684088.1

6. Cytosine 5 methyltransferase, EC 2.1.1.37
   S-Adenosyl-L-methionine + Cytosine <-> S-Adenosyl-L-homocysteine + H+ + 5-Methylcytosine  (cytosol)

7. Methionine oxidation (spontaneous)
   Hydrogen peroxide + L-Methionine -> H2O + L-Methionine Sulfoxide  (cytosol)
   Genes: none (spontaneous)

8. L-methionine-S-oxide reductase, EC 1.8.4.14
   L-Methionine Sulfoxide + Reduced thioredoxin -> H2O + L-Methionine + Oxidized thioredoxin  (cytosol)
   Genes: WP_002683070.1

9. Methionine oxidation 2 (spontaneous)
   Hydrogen peroxide + L-Methionine -> H2O + L-methionine-R-sulfoxide  (cytosol)
   Genes: none (spontaneous)

10. L-methionine-R-sulfoxide reductase, EC 1.8.4.14
   L-methionine-R-sulfoxide + Reduced thioredoxin -> H2O + L-Methionine + Oxidized thioredoxin  (cytosol)
   Genes: WP_002686084.1 or (WP_002686084.1 and WP_002690725.1) or (WP_002686084.1 and WP_002691813.1)

11. METS, EC 2.1.1.13
   5-Methyltetrahydrofolate + L-Homocysteine -> L-Methionine + 5,6,7,8-Tetrahydrofolate  (cytosol)
   Genes: WP_002683570.1 or WP_002684087.1

12. Homoserine O-succinyltransferase, EC 2.3.1.46
   L-Homoserine + Succinyl-CoA -> Coenzyme A + O-Succinyl-L-homoserine  (cytosol)

13. O-succinylhomoserine lyase (L-cysteine), EC 2.5.1.48
   L-Cysteine + O-Succinyl-L-homoserine -> L-Cystathionine + H+ + Succinate  (cytosol)
   Genes: WP_002682963.1

14. Cystathionine b-lyase, EC 4.4.1.8
   L-Cystathionine + H2O -> L-Homocysteine + Ammonium + Pyruvate  (cytosol)
   Genes: WP_002684510.1 or WP_002691615.1

15. O-succinylhomoserine lyase (H2S), EC 2.5.1.48
   Hydrogen sulfide + O-Succinyl-L-homoserine -> H+ + L-Homocysteine + Succinate  (cytosol)
   Genes: WP_002682963.1

Genes: WP_002684089.1, WP_002682963.1, WP_002684510.1, WP_002691615.1, WP_002685503.1, WP_002685504.1, WP_002684088.1, WP_002683570.1, WP_002684087.1, WP_002683070.1, WP_002686084.1, WP_002690725.1, WP_002691813.1